# Flagellar assembly - Thermoanaerobacterium thermosaccharolyticum DSM 571
KEGG pathway ttm02040
Organism: Thermoanaerobacterium thermosaccharolyticum DSM 571 (Prokaryotes > Bacteria > Clostridia > Thermoanaerobacterium)
The steps and any description are KEGG's general ones. This genome's genes are matched to them by orthology.
Class: Cellular Processes > Cell motility

Genes
- Tthe_1458: flagellar basal-body rod protein FlgB [K02387]
- Tthe_1457: flagellar basal-body rod protein FlgC [K02388]
- Tthe_1448: flagellar basal-body rod modification protein FlgD [K02389]
- Tthe_1447: flagellar hook protein FlgE [K02390]
- Tthe_2509: flagellar basal-body rod protein FlgF [K02391]
- Tthe_2508: flagellar basal-body rod protein FlgG [K02392]
- Tthe_2507: peptidoglycan hydrolase FlgJ [K02395]
- Tthe_2195: flagellar hook-associated protein 1 [K02396]
- Tthe_2194: flagellar hook-associated protein 3 FlgL [K02397]
- Tthe_2197: negative regulator of flagellin synthesis FlgM [K02398]
- Tthe_1436: flagellar biosynthesis protein FlhA [K02400]
- Tthe_1437: flagellar biosynthesis protein FlhB [K02401]
- Tthe_1428: RNA polymerase sigma factor FliA [K02405]
- Tthe_2190: flagellin [K02406]
- Tthe_2180: flagellar hook-associated protein 2 [K02407]
- Tthe_1456: flagellar hook-basal body complex protein FliE [K02408]
- Tthe_1455: flagellar M-ring protein FliF [K02409]
- Tthe_1454: flagellar motor switch protein FliG [K02410]
- Tthe_1453: flagellar assembly protein FliH [K02411]
- Tthe_1452: ATPase, FliI/YscN family [K02412; EC 7.4.2.8]
- Tthe_1451: flagellar protein FliJ [K02413]
- Tthe_1449: flagellar hook-length control protein FliK [K02414]
- Tthe_1445: flagellar protein FliL [K02415]
- Tthe_1444: flagellar motor switch protein FliM [K02416]
- Tthe_1443: flagellar motor switch protein FliN [K02417]
- Tthe_1441: flagellar protein FliO/FliZ [K02418]
- Tthe_1440: flagellar biosynthesis protein FliP [K02419]
- Tthe_1439: flagellar biosynthesis protein FliQ [K02420]
- Tthe_1438: flagellar biosynthesis protein FliR [K02421]
- Tthe_2179: flagellar secretion chaperone FliS [K02422]
- Tthe_2152: chemotaxis protein MotA [K02556]
- Tthe_2151: chemotaxis protein MotB [K02557]
- Tthe_2012: RNA polymerase primary sigma factor [K03086]
- Tthe_2023: RNA polymerase sigma-54 factor [K03092]
